# Terpenoid backbone biosynthesis - Candidatus Blochmanniella chromaiodes
KEGG pathway bchr00900
Organism: Candidatus Blochmanniella chromaiodes (Prokaryotes > Bacteria > Enterobacteria > Blochmanniella)
The steps and any description are KEGG's general ones. This genome's genes are matched to them by orthology.
Class: Metabolism > Metabolism of terpenoids and polyketides

## C5 isoprenoid biosynthesis, non-mevalonate pathway (module M00096, partly present)
Step 1: D-Glyceraldehyde 3-phosphate + Pyruvate <=> 1-Deoxy-D-xylulose 5-phosphate. Pyruvate + D-Glyceraldehyde 3-phosphate <=> 1-Deoxy-D-xylulose 5-phosphate + CO2 (R05636, EC 2.2.1.7). Catalysed by 1-deoxy-D-xylulose-5-phosphate synthase: dxs (BCHRO640_248).
Step 2: 1-Deoxy-D-xylulose 5-phosphate => 2-C-Methyl-D-erythritol 4-phosphate. 2-C-Methyl-D-erythritol 4-phosphate + NADP+ <=> 1-Deoxy-D-xylulose 5-phosphate + NADPH + H+ (R05688, EC 1.1.1.267). Catalysed by 1-deoxy-D-xylulose-5-phosphate reductoisomerase: dxr (BCHRO640_291).
Step 3: 2-C-Methyl-D-erythritol 4-phosphate => 4-(Cytidine 5'-diphospho)-2-C-methyl-D-erythritol. 2-C-Methyl-D-erythritol 4-phosphate + CTP <=> 4-(Cytidine 5'-diphospho)-2-C-methyl-D-erythritol + Diphosphate (R05633, EC 2.7.7.60). Catalysed by 2-C-methyl-D-erythritol 4-phosphate cytidylyltransferase: ispD (BCHRO640_172).
Step 4: 4-(Cytidine 5'-diphospho)-2-C-methyl-D-erythritol => 2-Phospho-4-(cytidine 5'-diphospho)-2-C-methyl-D-erythritol. 4-(Cytidine 5'-diphospho)-2-C-methyl-D-erythritol + ATP <=> 2-Phospho-4-(cytidine 5'-diphospho)-2-C-methyl-D-erythritol + ADP (R05634, EC 2.7.1.148). Catalysed by 4-diphosphocytidyl-2-C-methyl-D-erythritol kinase: ispE (BCHRO640_367).
Step 5: 2-Phospho-4-(cytidine 5'-diphospho)-2-C-methyl-D-erythritol => 2-C-Methyl-D-erythritol 2,4-cyclodiphosphate. 2-Phospho-4-(cytidine 5'-diphospho)-2-C-methyl-D-erythritol <=> 2-C-Methyl-D-erythritol 2,4-cyclodiphosphate + CMP (R05637, EC 4.6.1.12). Catalysed by 2-C-methyl-D-erythritol 2,4-cyclodiphosphate synthase: ispF (BCHRO640_173).
Step 6: 2-C-Methyl-D-erythritol 2,4-cyclodiphosphate => 1-Hydroxy-2-methyl-2-butenyl 4-diphosphate. 2-C-Methyl-D-erythritol 2,4-cyclodiphosphate + 2 Reduced ferredoxin <=> 1-Hydroxy-2-methyl-2-butenyl 4-diphosphate + H2O + 2 Oxidized ferredoxin (R08689, EC 1.17.7.1). Catalysed by (E)-4-hydroxy-3-methylbut-2-enyl-diphosphate synthase: ispG (BCHRO640_565). Alternatively: 1-Hydroxy-2-methyl-2-butenyl 4-diphosphate + H2O + Oxidized flavodoxin <=> 2-C-Methyl-D-erythritol 2,4-cyclodiphosphate + Reduced flavodoxin (R10859, EC 1.17.7.3). Catalysed by (E)-4-hydroxy-3-methylbut-2-enyl-diphosphate synthase: ispG.
Step 7: 1-Hydroxy-2-methyl-2-butenyl 4-diphosphate => Isopentenyl diphosphate. 1-Hydroxy-2-methyl-2-butenyl 4-diphosphate + 2 Reduced ferredoxin + 2 H+ <=> Isopentenyl diphosphate + 2 Oxidized ferredoxin + H2O (R05884, EC 1.17.7.4). Catalysed by 4-hydroxy-3-methylbut-2-en-1-yl diphosphate reductase: ispH (BCHRO640_125).
Step 8: Isopentenyl diphosphate <=> Dimethylallyl diphosphate. Reaction R01123. No gene is listed for this step.

## C10-C20 isoprenoid biosynthesis, bacteria (module M00364, partly present)
Step 1: Dimethylallyl diphosphate + Isopentenyl diphosphate => Geranyl diphosphate. Dimethylallyl diphosphate + Isopentenyl diphosphate <=> Diphosphate + Geranyl diphosphate (R01658, EC 2.5.1.1). Catalysed by farnesyl diphosphate synthase: ispA (BCHRO640_249).
Step 2: Geranyl diphosphate + Isopentenyl diphosphate => trans,trans-Farnesyl diphosphate. Geranyl diphosphate + Isopentenyl diphosphate <=> Diphosphate + trans,trans-Farnesyl diphosphate (R02003, EC 2.5.1.10). Catalysed by farnesyl diphosphate synthase: ispA.
Step 3: trans,trans-Farnesyl diphosphate + Isopentenyl diphosphate => Geranylgeranyl diphosphate. Reaction R02061. No gene is listed for this step.

## Further reactions
- trans-Anhydromevalonate 5-phosphate => Isopentenyl phosphate. trans-Anhydromevalonate 5-phosphate <=> Isopentenyl phosphate + CO2 (R12895, EC 4.1.1.126). Catalysed by flavin prenyltransferase: ubiX (BCHRO640_397).
- 1-Hydroxy-2-methyl-2-butenyl 4-diphosphate => Dimethylallyl diphosphate. Dimethylallyl diphosphate + 2 Oxidized ferredoxin + H2O <=> 1-Hydroxy-2-methyl-2-butenyl 4-diphosphate + 2 Reduced ferredoxin + 2 H+ (R08210, EC 1.17.7.4). Catalysed by 4-hydroxy-3-methylbut-2-en-1-yl diphosphate reductase: ispH.
- trans,trans-Farnesyl diphosphate => di-trans,poly-cis-Undecaprenyl diphosphate. trans,trans-Farnesyl diphosphate + 8 Isopentenyl diphosphate <=> di-trans,poly-cis-Undecaprenyl diphosphate + 8 Diphosphate (R06447, EC 2.5.1.31). Catalysed by undecaprenyl diphosphate synthase: uppS (BCHRO640_292).
- trans,trans-Farnesyl diphosphate => all-trans-Octaprenyl diphosphate. trans,trans-Farnesyl diphosphate + 5 Isopentenyl diphosphate <=> all-trans-Octaprenyl diphosphate + 5 Diphosphate (R09248, EC 2.5.1.90). Catalysed by octaprenyl-diphosphate synthase: ispB (BCHRO640_095).
